Acylcarnitine 3-oxotetradecanoylcarnitine (SMP0124221, PW125677)

Organism: Homo sapiens
Category: Metabolite Pathway / Metabolic

Reactions among these elements:
1. Malonyl-CoA => Acetyl-CoA + Carbon dioxide; enzyme: Malonyl-CoA decarboxylase, mitochondrial (MLYCD)
2. Acetyl-CoA + L-Carnitine <=> L-Acetylcarnitine + Coenzyme A; enzyme: Carnitine O-acetyltransferase (CRAT)
3. L-Acetylcarnitine + L-Carnitine => Acetyl-CoA + Coenzyme A; enzyme: Carnitine O-acetyltransferase (CRAT)
4. Acetyl-CoA => Malonyl-CoA; enzyme: Acetyl-CoA carboxylase 1 (ACACA)

Proteins:
Carnitine O-palmitoyltransferase 1, liver isoform (CPT1A, P50416); Long-chain fatty acid transport protein 1 (SLC27A1, Q6PCB7); Mitochondrial carnitine/acylcarnitine carrier protein (SLC25A20, O43772); Long-chain-fatty-acid--CoA ligase 1 (ACSL1, P33121); Acetyl-CoA carboxylase 1 (ACACA, Q13085); Malonyl-CoA decarboxylase, mitochondrial (MLYCD, O95822); Carnitine O-palmitoyltransferase 2, mitochondrial (CPT2, P23786); Carnitine O-acetyltransferase (CRAT, P43155); Transporter

Genes in the diagram:
SLC22A5

Compounds and other labels in the diagram:
3-Oxotetradecanoic acid; 3-Oxotetradecanoyl-CoA; Acetyl-CoA; Adenosine monophosphate; Adenosine triphosphate; Biotin; Carbon dioxide; Coenzyme A; Fatty Acids; L-Acetylcarnitine; L-Carnitine; Magnesium; Malonyl-CoA; Manganese; Pyrophosphate

Description:
3-oxotetradecanoylcarnitine is an acylcarnitine. The general role of acylcarnitines is to transport acyl-groups, organic acids and fatty acids, from the cytoplasm into the mitochondria so that they can be broken down to produce energy. As part of this process, 3-oxotetradecanoic acid is first transported into the cell via the long-chain fatty acid transport protein 1 (FATP1). Once inside the cell it undergoes a reaction to form an acyl-CoA derivative called 3-oxotetradecanoyl-CoA. This reaction is facilitated by the long-chain fatty-acid CoA ligase 1 protein, which adds a CoA moiety to appropriate acyl groups. Many acyl-CoA groups will then further react with other zwitterionic compounds such as carnitine (to form acylcarnitines) and amino acids (to form acyl amides). The carnitine needed to form acylcarnitines inside the cell is transported into the cell by the organic cation/carnitine transporter 2. In forming an acylcarnitine derivative, 3-oxotetradecanoyl-CoA reacts with L-carnitine to form 3-oxotetradecanoylcarnitine. This reaction is catalyzed by carnitine O-palmitoyltransferase. This enzyme resides in the mitochondrial outer membrane. While this reaction takes place, the 3-oxotetradecanoylcarnitine is moved into the mitochondrial intermembrane space. Following the reaction, the newly synthesized acylcarnitine is transported into the mitochondrial matrix by a mitochondrial carnitine/acylcarnitine carrier protein found in the mitochondrial inner membrane. Once in the matrix, 3-oxotetradecanoylcarnitine can react with the carnitine O-palmitoyltransferase 2 enzyme found in the mitochondrial inner membrane to once again form 3-oxotetradecanoyl-CoA and L-carnitine. 3-oxotetradecanoyl-CoA then enters into the mitochondrial beta-oxidation pathway to form aceytl-CoA. Acetyl-CoA can go on to enter the TCA cycle, or it can react with L-carnitine to form L-acetylcarnitine in a reaction catalyzed by Carnitine O-acetyltransferase. This reaction can occur in both directions, and L-acetylcarnitine and CoA can react to form acetyl-CoA and L-carnitine in certain circumstances. Finally, acetyl-CoA in the cytosol can be catalyzed by acetyl-CoA carboxylase 1 to form malonyl-CoA, which inhibits the action of carnitine O-palmitoyltransferase 1, thereby preventing 3-oxotetradecanoylcarnitine from forming and thereby preventing it from being transported into the mitochondria.

References:
PMID 1607358, PMID 8584017, PMID 14702039, PMID 12189492, PMID 7892212